# Protein modification > glycosylation > N-linked glycosylation > oligosaccharyl transferase (OST) complex > component OST3/6

Organism: Salvia bowleyana
Source: MapMan bin assignment (PLAZA 5.0)

Genes assigned to this bin (1):
- SalBow8G5594

Identifier: 18.1.1.5.3
Parent bin: Protein modification > glycosylation > N-linked glycosylation > oligosaccharyl transferase (OST) complex
